A KEGG organism pathway
Organism: Polaribacter reichenbachii (Prokaryotes > Bacteria > Bacteroidota > Polaribacter)
Projected from a reference pathway through KEGG orthologs, so not all of it need apply to this organism.
Only part of this genome's gene assignments is listed here.

[Reactions]
  L-Methionine => S-Adenosyl-L-methionine. Orthophosphate + Diphosphate + S-Adenosyl-L-methionine <=> ATP + L-Methionine + H2O (R00177, EC 2.5.1.6). Catalysed by S-adenosylmethionine synthetase: BW723_08735.
  cis-beta-D-Glucosyl-2-hydroxycinnamate => cis-2-Hydroxycinnamate. cis-beta-D-Glucosyl-2-hydroxycinnamate + H2O <=> cis-2-Hydroxycinnamate + D-Glucose (R04998, EC 3.2.1.21). Catalysed by beta-glucosidase: BW723_00400, BW723_00415, BW723_00450, BW723_00465, BW723_03965, BW723_04085, BW723_04135, BW723_10320.

Name of this pathway: Biosynthesis of various plant secondary metabolites - Polaribacter reichenbachii
KEGG pathway prn00999
Class: Metabolism > Biosynthesis of other secondary metabolites
